L-tryptophan biosynthesis in Kluyvera cryocrescens

Class: Amino-acid biosynthesis. Proteins placed by automatic annotation (unreviewed entries).

Sub-pathway: L-tryptophan from chorismate
Step 1 of 5: anthranilate synthase (EC 4.1.3.27). Genes: trpE_2 (NCTC12993_00183, A0A485A2W2)
  chorismate + L-glutamine = anthranilate + pyruvate + L-glutamate + H(+) [RHEA:21732]
Step 4 of 5: indole-3-glycerol-phosphate synthase (EC 4.1.1.48); phosphoribosylanthranilate isomerase (EC 5.3.1.24). Genes: trpC (NCTC12993_00188, A0A2X3EFP3)
  1-(2-carboxyphenylamino)-1-deoxy-D-ribulose 5-phosphate + H(+) = (1S,2R)-1-C-(indol-3-yl)glycerol 3-phosphate + CO2 + H2O [RHEA:23476]
  N-(5-phospho-beta-D-ribosyl)anthranilate = 1-(2-carboxyphenylamino)-1-deoxy-D-ribulose 5-phosphate [RHEA:21540]
Step 5 of 5: tryptophan synthase (EC 4.2.1.20). Genes: trpA_2 (NCTC12993_00192, A0A485A2H9), trpA_1 (NCTC12993_00191, A0A485A3I0)
  (1S,2R)-1-C-(indol-3-yl)glycerol 3-phosphate + L-serine = D-glyceraldehyde 3-phosphate + L-tryptophan + H2O [RHEA:10532]

Not placed at a step:
Other members. Genes: trpE_1 (NCTC12993_00182, A0A485A2F5)
